One subsystem of EMBL GEMs Nocardiopsis baichengensis YIM 90130, a genome-scale metabolic model of Nocardiopsis baichengensis YIM 90130: 19 reactions and 24 genes.
The model file names no subsystems; reactions are grouped by the subsystem or pathway that their identifiers have in BiGG, VMH, KEGG or MetaCyc, so a group may be only a fragment of its pathway.

reaction | equation | compartment | EC | gene rule | PMID
3-deoxy-D-arabino-heptulosonate 7-phosphate synthetase | D-Erythrose 4-phosphate + H2O + Phosphoenolpyruvate → 2-Dehydro-3-deoxy-D-arabino-heptonate 7-phosphate + Phosphate | cytosol | 2.5.1.54 | WP_017541369.1 or WP_017556320.1 or WP_017556784.1 | -
3-dehydroquinate synthase | 2-Dehydro-3-deoxy-D-arabino-heptonate 7-phosphate → 3-Dehydroquinate + Phosphate | cytosol | 4.2.3.4 | WP_017557829.1 | -
3-dehydroquinate dehydratase, irreversible | 3-Dehydroquinate → 3-Dehydroshikimate + H2O | cytosol | 4.2.1.10 | WP_017559426.1 | -
Shikimate dehydrogenase | 3-Dehydroshikimate + H+ + NADPH ⇌ NADP+ + Shikimate | cytosol | 1.1.1.282 | WP_017540380.1 | -
Shikimate kinase | ATP + Shikimate → ADP + H+ + Shikimate 5-phosphate | cytosol | 2.7.1.71 | WP_017557828.1 | -
3-phosphoshikimate 1-carboxyvinyltransferase | Phosphoenolpyruvate + Shikimate 5-phosphate ⇌ 5-O-(1-Carboxyvinyl)-3-phosphoshikimate + Phosphate | cytosol | 2.5.1.19 | WP_017558915.1 or WP_040685331.1 | -
Chorismate synthase | 5-O-(1-Carboxyvinyl)-3-phosphoshikimate → Chorismate + Phosphate | cytosol | 4.2.3.5 | WP_017540418.1 | -
Anthranilate synthase | Chorismate + L-Glutamine → Anthranilate + L-Glutamate + H+ + Pyruvate | cytosol | 4.1.3.27 | WP_017556323.1 or WP_017557717.1 | -
Anthranilate phosphoribosyltransferase | Anthranilate + 5-Phospho-alpha-D-ribose 1-diphosphate → Diphosphate + N-(5-Phospho-D-ribosyl)anthranilate | cytosol | 2.4.2.18 | WP_017541388.1 or WP_017556323.1 | -
Phosphoribosylanthranilate isomerase (irreversible) | N-(5-Phospho-D-ribosyl)anthranilate → 1-(2-Carboxyphenylamino)-1-deoxy-D-ribulose 5-phosphate | cytosol | 5.3.1.24 | WP_017557878.1 | -
Indole-3-glycerol-phosphate synthase | 1-(2-Carboxyphenylamino)-1-deoxy-D-ribulose 5-phosphate + H+ → C'-(3-Indolyl)-glycerol 3-phosphate + CO2 + H2O | cytosol | 4.1.1.48 | WP_017540490.1 | -
Tryptophan synthase (indoleglycerol phosphate) | C'-(3-Indolyl)-glycerol 3-phosphate + L-Serine → Glyceraldehyde 3-phosphate + H2O + L-Tryptophan | cytosol | 4.2.1.20 | WP_017557890.1 and WP_017557891.1 | -
Tryptophan synthase (indoleglycerol phosphate) | C'-(3-Indolyl)-glycerol 3-phosphate → Glyceraldehyde 3-phosphate + Indole | cytosol | 4.2.1.20 | WP_017557890.1 and WP_017557891.1 | -
Tryptophan synthase (indole) | Indole + L-Serine → H2O + L-Tryptophan | cytosol | 4.2.1.20 | WP_017557890.1 and WP_017557891.1 | -
Phenylalanine transaminase | 2-Oxoglutarate + L-Phenylalanine ⇌ L-Glutamate + Phenylpyruvate | cytosol | 2.6.1.9 | WP_017555675.1 or WP_017557216.1 or WP_017558072.1 or WP_017558487.1 or WP_040685373.1 | -
Tyrosine transaminase | 2-Oxoglutarate + L-Tyrosine ⇌ 3-(4-Hydroxyphenyl)pyruvate + L-Glutamate | cytosol | 2.6.1.1, 2.6.1.5, 2.6.1.57 | WP_017557216.1 or WP_017558072.1 or WP_017558487.1 or WP_040685373.1 | -
Chorismate mutase | Chorismate → Prephenate | cytosol | 5.4.99.5 | WP_026124549.1 | -
Prephenate dehydrogenase | NAD+ + Prephenate → 3-(4-Hydroxyphenyl)pyruvate + CO2 + NADH | cytosol | 1.3.1.12 | WP_017558915.1 | -
Prephenate dehydratase | H+ + Prephenate → CO2 + H2O + Phenylpyruvate | cytosol | 4.2.1.91 | WP_017556481.1 | -

Genes: WP_017541388.1, WP_017556323.1, WP_017557717.1, WP_026124549.1, WP_017540418.1, WP_017541369.1, WP_017556320.1, WP_017556784.1, WP_017557829.1, WP_017559426.1, WP_017540490.1, WP_017555675.1, WP_017557216.1, WP_017558072.1, WP_017558487.1, WP_040685373.1, WP_017558915.1, WP_017556481.1, WP_017557878.1, WP_040685331.1, WP_017540380.1, WP_017557828.1, WP_017557890.1, WP_017557891.1

Subsystem: Tyrosine, Tryptophan, and Phenylalanine Metabolism